Fatty acid degradation - Trichomonas vaginalis
KEGG pathway tva00071
Organism: Trichomonas vaginalis (Eukaryotes > Protists > Metamonada > Trichomonads)
The steps and any description are KEGG's general ones. This genome's genes are matched to them by orthology.
Class: Metabolism > Lipid metabolism

## Reactions
- 3-Oxohexanoyl-CoA <=> Butanoyl-CoA + Acetyl-CoA. Acetyl-CoA + Butanoyl-CoA <=> CoA + 3-Oxohexanoyl-CoA (R01177, EC 2.3.1.9). Catalysed by acetyl-CoA C-acetyltransferase: TVAG_2v0542200, TVAG_2v0983790.
- Acetoacetyl-CoA <=> Acetyl-CoA. 2 Acetyl-CoA <=> CoA + Acetoacetyl-CoA (R00238, EC 2.3.1.9). Catalysed by acetyl-CoA C-acetyltransferase: TVAG_2v0542200, TVAG_2v0983790.
- Hexadecanoic acid <=> Palmitoyl-CoA. ATP + Hexadecanoic acid + CoA <=> AMP + Palmitoyl-CoA + Diphosphate (R01280, EC 6.2.1.3). Catalysed by long-chain-fatty-acid---CoA ligase: TVAG_2v0742610, TVAG_2v0004310, TVAG_2v0979520, TVAG_2v1054660, TVAG_2v0889850, TVAG_2v0975220, TVAG_2v0256920, TVAG_2v0166720, TVAG_2v0554020, TVAG_2v0474570, TVAG_2v0369390, TVAG_2v1009910, TVAG_2v0384000, TVAG_2v0382170, TVAG_2v0477320, TVAG_2v0284680.
- Aldehyde <=> Fatty acid. Aldehyde + NAD+ + H2O <=> Fatty acid + NADH + H+ (R00631, EC 1.2.1.3). Catalysed by aldehyde dehydrogenase (NAD+): TVAG_2v0937960.

## Modules complete in this genome
- beta-Oxidation, acyl-CoA synthesis (M00086)
